A KEGG organism pathway
Organism: Archaeon GW2011_AR10 (Prokaryotes > Archaea > unclassified Archaea)
The steps and any description are KEGG's general ones. This genome's genes are matched to them by orthology.

Reactions:
  Carbamoyl phosphate => Carbamate. ATP + Carbamate <=> ADP + Carbamoyl phosphate (R01395, EC 2.7.2.2). Catalysed by carbamate kinase: QT03_C0001G1114.
  Ammonia => L-Glutamine. ATP + L-Glutamate + Ammonia <=> ADP + Orthophosphate + L-Glutamine (R00253, EC 6.3.1.2). Catalysed by glutamine synthetase: QT03_C0001G1086.
  L-Glutamate <=> Ammonia. L-Glutamate + NAD+ + H2O <=> 2-Oxoglutarate + Ammonia + NADH + H+ (R00243, EC 1.4.1.3). Catalysed by glutamate dehydrogenase (NAD(P)+): QT03_C0001G0190.
  L-Glutamate <=> Ammonia. L-Glutamate + NADP+ + H2O <=> 2-Oxoglutarate + Ammonia + NADPH + H+ (R00248, EC 1.4.1.3). Catalysed by glutamate dehydrogenase (NAD(P)+): QT03_C0001G0190.

Compounds on the reference map, across all species:
Oxygen; CO2; Ammonia; L-Glutamate; Formate; L-Glutamine; Nitrite; Carbamoyl phosphate; Hydroxylamine; Nitrate; HCO3-; Formamide; Nitric oxide; Nitrogen; Nitrile; Nitrous oxide; Cyanate; Carbamate; Hydrazine; Nitroalkane

The pathway described above: Nitrogen metabolism - Archaeon GW2011_AR10
KEGG pathway agw00910
Class: Metabolism > Energy metabolism

The biological process of the nitrogen cycle is a complex interplay among many microorganisms catalyzing different reactions, where nitrogen is found in various oxidation states ranging from +5 in nitrate to -3 in ammonia. The core nitrogen cycle involves four reduction pathways and two oxidation pathways. Nitrogen fixation is the process of reducing atmospheric molecular nitrogen to ammonia, a biologically useful reduced form incorporated into amino acids and other vital compounds. The ability of fixing atmospheric nitrogen by the nitrogenase enzyme complex is present in restricted prokaryotes (diazotrophs). The other reduction pathways are assimilatory nitrate reduction and dissimilatory nitrate reduction both for conversion to ammonia, and denitrification. Denitrification is a respiration in which nitrate or nitrite is reduced as a terminal electron acceptor under low oxygen or anoxic conditions, producing gaseous nitrogen compounds (N2, NO and N2O) to the atmosphere. The two oxidation pathways are nitrification and anaerobic ammonium oxidation (anammox). Nitrification is the oxidation of ammonia (NH3) with oxygen into nitrite followed by the oxidation of nitrite into nitrate. The first step is performed by ammonia-oxidizing microorganisms (e.g., Nitrosomonas and Nitrosococcus) and the second step by nitrite-oxidizing microorganisms (e.g., Nitrobacter). Anammox is a biochemical process of oxidizing ammonium (NH4+) into dinitrogen gas (N2) using nitrite as an electron acceptor. It occurs in the anammoxosome, a membrane bound compartment inside the cytoplasm, of anammox bacteria (e.g., Planctomycetes).

Related pathways:
  Arginine biosynthesis; Alanine, aspartate and glutamate metabolism; Cyanoamino acid metabolism; Glyoxylate and dicarboxylate metabolism; Methane metabolism; Other carbon fixation pathways
